One subsystem of Minicystis-rosea (paromita98/RECONSTRUCTION-OF-GENOME-SCALE-METABOLIC-MODEL), a genome-scale metabolic model of Minicystis rosea: 35 reactions and 8 genes.

- H2O + ATP → H+ + ADP + Phosphate in the cytosol. ATP phosphohydrolase (protein-secreting) (EC 7.1.2.2, 3.6.3.14), encoded by NZ_CP016211_1_11247843_11249516 or NZ_CP016211_1_10067800_10068834 or NZ_CP016211_1_12942304_12941300 or NZ_CP016211_1_139702_138959 or NZ_CP016211_1_3291309_3293051 or NZ_CP016211_1_5379507_5378080 or NZ_CP016211_1_9443324_9441858. KEGG R00086; MetaNetX MNXR96131.
- ATP + 2'-Deoxy-5-hydroxymethylcytidine-5'-diphosphate ⇌ ADP + 2'-Deoxy-5-hydroxymethylcytidine-5'-triphosphate in the cytosol. ATP:2'-deoxy-5-hydroxymethylcytidine-5'-diphosphate phosphotransferase (EC 2.7.4.6), no gene assigned. KEGG R00139; MetaNetX MNXR106405.
- ATP + UDP ⇌ ADP + UTP in the cytosol. ATP:UDP phosphotransferase (EC 2.7.4.6), no gene assigned. KEGG R00156; MetaNetX MNXR101935.
- H2O + UTP → H+ + Phosphate + UDP in the cytosol. UTP phosphohydrolase (EC 3.6.1.15), no gene assigned. KEGG R00159; MetaNetX MNXR101933.
- ATP + GDP ⇌ ADP + GTP in the cytosol. ATP:GDP phosphotransferase (EC 2.7.4.6), no gene assigned. KEGG R00330; MetaNetX MNXR96119.
- H2O + GTP → H+ + Phosphate + GDP in the cytosol. GTP phosphohydrolase (vesicle-releasing) (EC 3.6.1.15), no gene assigned. KEGG R00335; MetaNetX MNXR102043.
- H2O + TPP → 2 H+ + Phosphate + Thiamine phosphate in the cytosol. Thiamin diphosphate phosphohydrolase (EC 3.6.1.15), no gene assigned. KEGG R00615; MetaNetX MNXR104756.
- H+ + ATP + dUMP ⇌ ADP + dUDP in the cytosol. ATP:dUMP phosphotransferase (EC 2.7.4.12, 2.7.4.13, 2.7.4.9), no gene assigned. KEGG R02098; MetaNetX MNXR105160.
- ATP + dUDP ⇌ ADP + dUTP in the cytosol. ATP:dUDP phosphotransferase (EC 2.7.4.6), no gene assigned. KEGG R02331; MetaNetX MNXR101938.
- H2O + dUTP → H+ + Phosphate + dUDP in the cytosol. dUTP nucleotidohydrolase (EC 3.6.1.15), no gene assigned. KEGG R02330; MetaNetX MNXR102047.
- 5-10-Methylenetetrahydrofolate + dUMP → Dihydrofolate + dTMP in the cytosol. 5,10-Methylenetetrahydrofolate:dUMP C-methyltransferase (EC 2.1.1.45), no gene assigned. KEGG R02101; MetaNetX MNXR104889.
- H+ + ATP + dTMP ⇌ ADP + dTDP in the cytosol. ATP:dTMP phosphotransferase (EC 2.7.4.13, 2.7.4.12), no gene assigned. KEGG R02094; MetaNetX MNXR97804.
- ATP + dTDP ⇌ ADP + TTP in the cytosol. ATP:dTDP phosphotransferase (EC 2.7.4.6), no gene assigned. KEGG R02093; MetaNetX MNXR101937.
- H2O + TTP → H+ + Phosphate + dTDP in the cytosol. NUCLEOSIDE-TRIPHOSPHATASE-RXN (EC 3.6.1.15), no gene assigned.
- 5-10-Methylenetetrahydrofolate + dUMP + FMNH2 ⇌ H+ + FMN + Tetrahydrofolate + dTMP in the cytosol. TMDSf (EC 2.1.1.45), no gene assigned.
- H2O + XTP → H+ + Phosphate + XDP in the cytosol. nucleoside-triphosphatase (XTP) (EC 3.6.1.15), no gene assigned. MetaNetX MNXR102041.
- ATP + NDP ⇌ ADP + NTP in the cytosol. ATP:nucleoside-diphosphate phosphotransferase (EC 2.7.4.6), no gene assigned. KEGG R00331; MetaNetX MNXR106478.
- H2O + NTP → H+ + Phosphate + NDP in the cytosol. NTP phosphohydrolase (EC 3.6.1.15), no gene assigned. KEGG R02319; MetaNetX MNXR107440.
- H2O + CTP → H+ + Phosphate + CDP in the cytosol. CTP phosphohydrolase (EC 3.6.1.15), no gene assigned. KEGG R00569; MetaNetX MNXR102045.
- ATP + CDP ⇌ ADP + CTP in the cytosol. ATP:CDP phosphotransferase (EC 2.7.4.6), no gene assigned. KEGG R00570; MetaNetX MNXR101936.
- CDP + trdrd → H2O + dCDP + trdox in the cytosol. 2'-Deoxycytidine diphosphate:oxidized-thioredoxin 2'-oxidoreductase (EC 1.17.4.1), encoded by NZ_CP016211_1_14755132_14757546. KEGG R02024; MetaNetX MNXR104064.
- ATP + dCDP ⇌ ADP + dCTP in the cytosol. ATP:dCDP phosphotransferase (EC 2.7.4.6), no gene assigned. KEGG R02326; MetaNetX MNXR101939.
- H2O + dCTP → H+ + Phosphate + dCDP in the cytosol. nucleoside triphosphate phosphohydrolase (EC 3.6.1.15), no gene assigned. MetaNetX MNXR102046.
- H2O + trdox + 2'-Deoxyribonucleoside diphosphate ⇌ trdrd + Ribonucleoside diphosphate in the cytosol. 2'-Deoxyribonucleoside diphosphate:oxidized-thioredoxin 2'-oxidoreductase (EC 1.17.4.1), encoded by NZ_CP016211_1_14755132_14757546. KEGG R04294; MetaNetX MNXR108790.
- ADP + trdrd → H2O + dADP + trdox in the cytosol. 2'-Deoxyadenosine 5'-diphosphate:oxidized-thioredoxin 2'-oxidoreductase (EC 1.17.4.1), encoded by NZ_CP016211_1_14755132_14757546. KEGG R02017; MetaNetX MNXR104060.
- ATP + dADP ⇌ ADP + dATP in the cytosol. ATP:dADP phosphotransferase (EC 2.7.4.6), no gene assigned. KEGG R01137; MetaNetX MNXR101940.
- H2O + dATP → H+ + Phosphate + dADP in the cytosol. nucleoside triphosphate phosphohydrolase (EC 3.6.1.15), no gene assigned. MetaNetX MNXR102042.
- GDP + trdrd → H2O + dGDP + trdox in the cytosol. 2'-Deoxyguanosine 5'-diphosphate:oxidized-thioredoxin 2'-oxidoreductase (EC 1.17.4.1), encoded by NZ_CP016211_1_14755132_14757546. KEGG R02019; MetaNetX MNXR104062.
- ATP + dGDP ⇌ ADP + dGTP in the cytosol. ATP:dGDP phosphotransferase (EC 2.7.4.6), no gene assigned. KEGG R01857; MetaNetX MNXR96118.
- H2O + dGTP → H+ + Phosphate + dGDP in the cytosol. nucleoside triphosphate phosphohydrolase (EC 3.6.1.15), no gene assigned. MetaNetX MNXR102044.
- UDP + trdrd → H2O + dUDP + trdox in the cytosol. 2'-Deoxyuridine 5'-diphosphate:oxidized-thioredoxin 2'-oxidoreductase (EC 1.17.4.1), encoded by NZ_CP016211_1_14755132_14757546. KEGG R02018; MetaNetX MNXR104066.
- H2O + ITP → H+ + Phosphate + IDP in the cytosol. ITP phosphohydrolase (EC 3.6.1.15), no gene assigned. KEGG R00719; MetaNetX MNXR100892.
- ATP + IDP ⇌ ADP + ITP in the cytosol. ATP:IDP phosphotransferase (EC 2.7.4.6), no gene assigned. KEGG R00722; MetaNetX MNXR101941.
- ATP + dIDP ⇌ ADP + dITP in the cytosol. ATP:dIDP phosphotransferase (EC 2.7.4.6), no gene assigned. KEGG R03530; MetaNetX MNXR101934.
- H2O + dITP → H+ + Phosphate + dIDP in the cytosol. nucleoside-triphosphatase (dITP) (EC 3.6.1.15), no gene assigned.

Genes: NZ_CP016211_1_11247843_11249516, NZ_CP016211_1_10067800_10068834, NZ_CP016211_1_12942304_12941300, NZ_CP016211_1_139702_138959, NZ_CP016211_1_3291309_3293051, NZ_CP016211_1_5379507_5378080, NZ_CP016211_1_9443324_9441858, NZ_CP016211_1_14755132_14757546

Subsystem: pyrimidine deoxyribonucleotides de novo biosynthesis IV